Organism: Dokdonella immobilis. Proteins placed by automatic annotation (unreviewed entries).

Member: thymidylate synthase (EC 2.1.1.45). Genes: thyA (SAMN05216289_10645, A0A1I4WT77)
  dUMP + (6R)-5,10-methylene-5,6,7,8-tetrahydrofolate = 7,8-dihydrofolate + dTMP [RHEA:12104]

Pathway: dTTP biosynthesis (pyrimidine metabolism) in Dokdonella immobilis.
